UDP-alpha-D-glucuronate biosynthesis in Desmonostoc muscorum LEGE 12446

Class: Nucleotide-sugar biosynthesis. Proteins placed by automatic annotation (unreviewed entries).

Sub-pathway: UDP-alpha-D-glucuronate from UDP-alpha-D-glucose
Step 1 of 1: UDP-glucose 6-dehydrogenase (EC 1.1.1.22). Genes: IQ276_03125 (A0A8J6ZM68), IQ276_11975 (A0A8J6ZWP5)
  UDP-alpha-D-glucose + 2 NAD(+) + H2O = UDP-alpha-D-glucuronate + 2 NADH + 3 H(+) [RHEA:23596]
